# C.cajan_00060 targets

Organism: Cajanus cajan
Source: PlantRegMap
Method: promoter scan with the factor's binding motif, no further support

Genes with the motif in their promoter (540):
C.cajan_00030, C.cajan_00113, C.cajan_00169, C.cajan_00195, C.cajan_00251, C.cajan_00469, C.cajan_00488, C.cajan_00638, C.cajan_00709, C.cajan_00902, C.cajan_00951, C.cajan_00973, C.cajan_01104, C.cajan_01241, C.cajan_01457, C.cajan_01537, C.cajan_01754, C.cajan_01804, C.cajan_01811, C.cajan_01844, C.cajan_01929, C.cajan_02113, C.cajan_02229, C.cajan_02285, C.cajan_02323,
C.cajan_02351, C.cajan_02429, C.cajan_02472, C.cajan_02523, C.cajan_02548, C.cajan_02579, C.cajan_02602, C.cajan_02637, C.cajan_02646, C.cajan_02753, C.cajan_02755, C.cajan_02852, C.cajan_02895, C.cajan_02923, C.cajan_02926, C.cajan_03067, C.cajan_03093, C.cajan_03100, C.cajan_03103, C.cajan_03182, C.cajan_03279, C.cajan_03600, C.cajan_03636, C.cajan_03978, C.cajan_04008,
C.cajan_04009, C.cajan_04040, C.cajan_04362, C.cajan_04443, C.cajan_04444, C.cajan_04445, C.cajan_04470, C.cajan_04734, C.cajan_04910, C.cajan_05043, C.cajan_05076, C.cajan_05102, C.cajan_05127, C.cajan_05320, C.cajan_05350, C.cajan_05455, C.cajan_05463, C.cajan_05521, C.cajan_05598, C.cajan_05652, C.cajan_05769, C.cajan_06026, C.cajan_06127, C.cajan_06281, C.cajan_06343,
C.cajan_06598, C.cajan_06615, C.cajan_06745, C.cajan_06755, C.cajan_06793, C.cajan_06858, C.cajan_06993, C.cajan_07006, C.cajan_07062, C.cajan_07276, C.cajan_07372, C.cajan_07476, C.cajan_07519, C.cajan_07524, C.cajan_07682, C.cajan_07861, C.cajan_07885, C.cajan_08047, C.cajan_08169, C.cajan_08232, C.cajan_08367, C.cajan_08438, C.cajan_08511, C.cajan_08659, C.cajan_08874,
C.cajan_09351, C.cajan_09399, C.cajan_09480, C.cajan_09696, C.cajan_09764, C.cajan_09797, C.cajan_09829, C.cajan_09903, C.cajan_09959, C.cajan_09996, C.cajan_10018, C.cajan_10057, C.cajan_10451, C.cajan_10467, C.cajan_10665, C.cajan_10718, C.cajan_10800, C.cajan_11056, C.cajan_11287, C.cajan_11293, C.cajan_11383, C.cajan_11408, C.cajan_11529, C.cajan_11711, C.cajan_11842,
C.cajan_11843, C.cajan_12005, C.cajan_12056, C.cajan_12124, C.cajan_12253, C.cajan_12306, C.cajan_12325, C.cajan_12467, C.cajan_12494, C.cajan_12526, C.cajan_12647, C.cajan_12663, C.cajan_12715, C.cajan_12814, C.cajan_12992, C.cajan_12995, C.cajan_12996, C.cajan_13027, C.cajan_13190, C.cajan_13204, C.cajan_13261, C.cajan_13263, C.cajan_13264, C.cajan_13391, C.cajan_13766,
C.cajan_13796, C.cajan_13806, C.cajan_13812, C.cajan_13867, C.cajan_14181, C.cajan_14208, C.cajan_14304, C.cajan_14321, C.cajan_14347, C.cajan_14512, C.cajan_14846, C.cajan_14860, C.cajan_14942, C.cajan_14945, C.cajan_14949, C.cajan_14971, C.cajan_15204, C.cajan_15339, C.cajan_15533, C.cajan_15648, C.cajan_15726, C.cajan_15939, C.cajan_15991, C.cajan_16049, C.cajan_16100,
C.cajan_16128, C.cajan_16284, C.cajan_16307, C.cajan_16320, C.cajan_16329, C.cajan_16343, C.cajan_16348, C.cajan_16368, C.cajan_16542, C.cajan_16649, C.cajan_16868, C.cajan_16874, C.cajan_17252, C.cajan_17294, C.cajan_17609, C.cajan_17708, C.cajan_17718, C.cajan_17746, C.cajan_17899, C.cajan_17937, C.cajan_18093, C.cajan_18128, C.cajan_18164, C.cajan_18282, C.cajan_18283,
C.cajan_18302, C.cajan_18305, C.cajan_18396, C.cajan_18405, C.cajan_18451, C.cajan_18586, C.cajan_18808, C.cajan_18921, C.cajan_18963, C.cajan_18992, C.cajan_19073, C.cajan_19121, C.cajan_19226, C.cajan_19269, C.cajan_19314, C.cajan_19330, C.cajan_19423, C.cajan_19468, C.cajan_19476, C.cajan_19587, C.cajan_19895, C.cajan_19984, C.cajan_20040, C.cajan_20155, C.cajan_20330,
C.cajan_20484, C.cajan_20669, C.cajan_20717, C.cajan_20789, C.cajan_20894, C.cajan_20989, C.cajan_21085, C.cajan_21086, C.cajan_21123, C.cajan_21163, C.cajan_21310, C.cajan_21334, C.cajan_21387, C.cajan_21973, C.cajan_22093, C.cajan_22103, C.cajan_22356, C.cajan_22370, C.cajan_22372, C.cajan_22388, C.cajan_22407, C.cajan_22626, C.cajan_22703, C.cajan_22726, C.cajan_22795,
C.cajan_22936, C.cajan_22987, C.cajan_23034, C.cajan_23088, C.cajan_23199, C.cajan_23213, C.cajan_23363, C.cajan_23399, C.cajan_23442, C.cajan_23819, C.cajan_23884, C.cajan_23889, C.cajan_24021, C.cajan_24119, C.cajan_24132, C.cajan_24211, C.cajan_24610, C.cajan_24727, C.cajan_24747, C.cajan_24762, C.cajan_25039, C.cajan_25054, C.cajan_25108, C.cajan_25162, C.cajan_25312,
C.cajan_25429, C.cajan_25457, C.cajan_25652, C.cajan_25828, C.cajan_25870, C.cajan_25900, C.cajan_25998, C.cajan_26096, C.cajan_26186, C.cajan_26227, C.cajan_26253, C.cajan_26454, C.cajan_26455, C.cajan_26888, C.cajan_26944, C.cajan_27103, C.cajan_27173, C.cajan_27194, C.cajan_27298, C.cajan_27395, C.cajan_27418, C.cajan_27421, C.cajan_27441, C.cajan_27451, C.cajan_27466,
C.cajan_27554, C.cajan_27783, C.cajan_27924, C.cajan_27959, C.cajan_27976, C.cajan_28075, C.cajan_28157, C.cajan_28221, C.cajan_28366, C.cajan_28367, C.cajan_28577, C.cajan_28605, C.cajan_28741, C.cajan_28951, C.cajan_29025, C.cajan_29026, C.cajan_29088, C.cajan_29172, C.cajan_29264, C.cajan_29270, C.cajan_29342, C.cajan_29352, C.cajan_29399, C.cajan_29432, C.cajan_29473,
C.cajan_29684, C.cajan_29930, C.cajan_29943, C.cajan_29959, C.cajan_29991, C.cajan_29992, C.cajan_30037, C.cajan_30039, C.cajan_30048, C.cajan_30049, C.cajan_30285, C.cajan_30467, C.cajan_30469, C.cajan_30474, C.cajan_30623, C.cajan_30688, C.cajan_31240, C.cajan_31264, C.cajan_31452, C.cajan_31463, C.cajan_31818, C.cajan_31859, C.cajan_31947, C.cajan_31978, C.cajan_32079,
C.cajan_32188, C.cajan_32189, C.cajan_32212, C.cajan_32219, C.cajan_32375, C.cajan_32620, C.cajan_32652, C.cajan_32675, C.cajan_32868, C.cajan_33212, C.cajan_33476, C.cajan_33553, C.cajan_33612, C.cajan_33614, C.cajan_33646, C.cajan_33733, C.cajan_33936, C.cajan_33937, C.cajan_33956, C.cajan_34263, C.cajan_34612, C.cajan_34794, C.cajan_34803, C.cajan_34824, C.cajan_34834,
C.cajan_34859, C.cajan_34862, C.cajan_34867, C.cajan_35002, C.cajan_35170, C.cajan_35183, C.cajan_35208, C.cajan_35241, C.cajan_35284, C.cajan_35311, C.cajan_35326, C.cajan_35525, C.cajan_35529, C.cajan_35546, C.cajan_35644, C.cajan_35670, C.cajan_35692, C.cajan_35718, C.cajan_35777, C.cajan_35846, C.cajan_35862, C.cajan_35884, C.cajan_35896, C.cajan_36004, C.cajan_36007,
C.cajan_36046, C.cajan_36093, C.cajan_36259, C.cajan_36336, C.cajan_36352, C.cajan_36740, C.cajan_36753, C.cajan_36762, C.cajan_36763, C.cajan_36896, C.cajan_37008, C.cajan_37173, C.cajan_37202, C.cajan_37271, C.cajan_37292, C.cajan_37734, C.cajan_37749, C.cajan_37752, C.cajan_37753, C.cajan_37755, C.cajan_37811, C.cajan_37853, C.cajan_38024, C.cajan_38040, C.cajan_38079,
C.cajan_38084, C.cajan_38122, C.cajan_38576, C.cajan_38663, C.cajan_38706, C.cajan_38757, C.cajan_38950, C.cajan_39176, C.cajan_39256, C.cajan_39289, C.cajan_39293, C.cajan_39295, C.cajan_39392, C.cajan_39409, C.cajan_39485, C.cajan_39604, C.cajan_39658, C.cajan_39763, C.cajan_39968, C.cajan_40057, C.cajan_40128, C.cajan_40273, C.cajan_40301, C.cajan_40498, C.cajan_40500,
C.cajan_40509, C.cajan_40554, C.cajan_40712, C.cajan_40801, C.cajan_41158, C.cajan_41253, C.cajan_41282, C.cajan_41412, C.cajan_41464, C.cajan_41489, C.cajan_41558, C.cajan_41576, C.cajan_41611, C.cajan_41682, C.cajan_41752, C.cajan_41757, C.cajan_41903, C.cajan_42023, C.cajan_42051, C.cajan_42060, C.cajan_42284, C.cajan_42324, C.cajan_42597, C.cajan_42646, C.cajan_42811,
C.cajan_42816, C.cajan_42896, C.cajan_43031, C.cajan_43074, C.cajan_43125, C.cajan_43262, C.cajan_43271, C.cajan_43389, C.cajan_43421, C.cajan_43528, C.cajan_43548, C.cajan_43573, C.cajan_43591, C.cajan_43605, C.cajan_43682, C.cajan_43748, C.cajan_43805, C.cajan_43919, C.cajan_43926, C.cajan_43955, C.cajan_44359, C.cajan_44882, C.cajan_44885, C.cajan_45066, C.cajan_45106,
C.cajan_45140, C.cajan_45268, C.cajan_45270, C.cajan_45287, C.cajan_45400, C.cajan_45467, C.cajan_45497, C.cajan_45528, C.cajan_45843, C.cajan_45883, C.cajan_45968, C.cajan_46031, C.cajan_46136, C.cajan_46166, C.cajan_46257, C.cajan_46389, C.cajan_46885, C.cajan_46921, C.cajan_46981, C.cajan_46987, C.cajan_47102, C.cajan_47122, C.cajan_47168, C.cajan_47180, C.cajan_47453,
C.cajan_47456, C.cajan_47550, C.cajan_47564, C.cajan_47587, C.cajan_47588, C.cajan_47738, C.cajan_47745, C.cajan_47771, C.cajan_47899, C.cajan_48181, C.cajan_48315, C.cajan_48448, C.cajan_48463, C.cajan_48549, C.cajan_48573
